N(7)-methylguanine-tRNA biosynthesis in Candidatus Afipia apatlaquensis

Class: tRNA modification. Proteins placed by automatic annotation (unreviewed entries).

Member: tRNA (guanine(46)-N(7))-methyltransferase (EC 2.1.1.33). Genes: trmB (G4V63_25835, A0A7C9RIQ7)
  guanosine(46) in tRNA + S-adenosyl-L-methionine = N(7)-methylguanosine(46) in tRNA + S-adenosyl-L-homocysteine [RHEA:42708]
